L-arabinose degradation via L-ribulose in Larkinella punicea

Class: Carbohydrate degradation. Proteins placed by automatic annotation (unreviewed entries).

Sub-pathway: D-xylulose 5-phosphate from L-arabinose (bacterial route)
Step 1 of 3: L-arabinose isomerase (EC 5.3.1.4). Genes: araA (DUE52_28285, A0A368JEI5)
  beta-L-arabinopyranose = L-ribulose [RHEA:14821]
Step 2 of 3: ribulokinase (EC 2.7.1.16). Genes: DUE52_28280 (A0A368JG60)
  L-ribulose + ATP = L-ribulose 5-phosphate + ADP + H(+) [RHEA:22072]
